Organism: Trametes pubescens. Proteins placed by automatic annotation (unreviewed entries).

Sub-pathway: (4-hydroxyphenyl)pyruvate from prephenate (NADP(+) route)
Step 1 of 1: prephenate dehydrogenase (NADP(+)) (EC 1.3.1.13). Genes: TRAPUB_249 (A0A1M2VMV8)
  prephenate + NADP(+) = 3-(4-hydroxyphenyl)pyruvate + CO2 + NADPH [RHEA:21640]

Pathway: L-tyrosine biosynthesis (amino-acid biosynthesis) in Trametes pubescens.
